Organism: Homo sapiens
Evidence: text mining, prediction, high-throughput screens or automatic expansion of pathway diagrams; not curated as such by hand

Text-mined or predicted regulation:
SMAD5 (SMAD family member 5) induces transcription of [this gene product] [ExTRI; PMID 24647893]
Transcription factors without a cited paper, each regulates transcription of [this gene product]: ASCL1, ATF1, ATF7, BACH2, CEBPD, CREB1, CREM, E2F7, EBF1, ELF1, ERG, FLI1, FOSL2, FOXA2, FOXP1, FOXP2, GATA1, GATA6, GFI1B, GRHL2, HNF4G, HOXA9, HSF1, IKZF1, IRF1, JUN, JUNB, JUND, KDM5B, KLF1, KLF4, KLF9, MAF, MAFG, MAX, MAZ, MBD1, MYNN, MYOD1, NEUROD1, NFE2, NFE2L2, NFYA, NR2F1, NR4A1, PBX2, PKNOX1, POU5F1, PRDM14, PROX1, RELA, RUNX1, RUNX2, SIX2, SMAD1, SMAD3, SNAI2, SOX6, SP1, SPI1, STAT2, TAL1, TCF12, TCF3, TCF7, TFAP4, THAP1, TP63, TWIST1, VDR, YY1, ZNF24, ZNF318, ZNF384, ZNF740, ZNF92 [ReMap, DoRothEA confidence D]; CEBPA, CTCF, E2F1, E2F4, ESR1, FOS, FOXA1, GATA3, STAT1 [PAZAR, DoRothEA confidence D]; EGR1, ETS1, GATA2, HNF4A, MITF, TFAP2C, ZNF263 [PAZAR, ReMap, DoRothEA confidence B]; MEIS2 [ARACNe-GTEx, ReMap, DoRothEA confidence C]; MXI1 [ARACNe-GTEx, HOCOMOCO, ReMap, DoRothEA confidence B]; NFYB [HOCOMOCO, ReMap, DoRothEA confidence C]; ZBTB7A [ENCODE-proximal, ReMap, DoRothEA confidence D]
Phosphorylation at Ser327 by MAPK3 [PhosphoNetworks]
Phosphorylation at Thr340 by MAPK3 [PhosphoNetworks]
Phosphorylation at Ser361 by MAPK3 [PhosphoNetworks]

Target: SSBP3
Identifier: Q9BWW4
Protein name: Single-stranded DNA-binding protein 3